A KEGG organism pathway
Organism: Vespula pensylvanica (western yellowjacket) (Eukaryotes > Animals > Insects > Hymenoptera)
Projected from a reference pathway through KEGG orthologs, so not all of it need apply to this organism.

Reaction sequence 1:
(1) 1-Phosphatidyl-D-myo-inositol => 1-Phosphatidyl-1D-myo-inositol 4-phosphate. ATP + 1-Phosphatidyl-D-myo-inositol <=> ADP + 1-Phosphatidyl-1D-myo-inositol 4-phosphate (R03361, EC 2.7.1.67). Catalysed by phosphatidylinositol 4-kinase A: Pi4KIIIalpha (122634714); phosphatidylinositol 4-kinase type 2: Pi4KIIalpha (122636947); phosphatidylinositol 4-kinase B: fwd (122628413).
(2) 1-Phosphatidyl-1D-myo-inositol 4-phosphate => 1-Phosphatidyl-D-myo-inositol 4,5-bisphosphate. ATP + 1-Phosphatidyl-1D-myo-inositol 4-phosphate <=> ADP + 1-Phosphatidyl-D-myo-inositol 4,5-bisphosphate (R03469, EC 2.7.1.68). Catalysed by 1-phosphatidylinositol-4-phosphate 5-kinase: PIP5K59B (122627731).
(3) 1-Phosphatidyl-D-myo-inositol 4,5-bisphosphate => D-myo-Inositol 1,4,5-trisphosphate. 1-Phosphatidyl-D-myo-inositol 4,5-bisphosphate + H2O <=> D-myo-Inositol 1,4,5-trisphosphate + 1,2-Diacyl-sn-glycerol (R03435, EC 3.1.4.11). Catalysed by phosphatidylinositol phospholipase C, gamma-1: sl (122630398); phosphatidylinositol phospholipase C, beta: 122632621, Plc21C (122634678), 122636291; phosphatidylinositol phospholipase C, epsilon: 122629345.
(4) D-myo-Inositol 1,4,5-trisphosphate => 1D-myo-Inositol 1,3,4,5-tetrakisphosphate. ATP + D-myo-Inositol 1,4,5-trisphosphate <=> ADP + 1D-myo-Inositol 1,3,4,5-tetrakisphosphate (R03433, EC 2.7.1.127). Catalysed by 1D-myo-inositol-triphosphate 3-kinase: IP3K1 (122627295), IP3K2 (122627948).

Reaction sequence 2:
(1) 1D-myo-Inositol 1,3,4,5-tetrakisphosphate => 1D-myo-Inositol 1,3,4-trisphosphate. 1D-myo-Inositol 1,3,4,5-tetrakisphosphate + H2O <=> 1D-myo-Inositol 1,3,4-trisphosphate + Orthophosphate (R03430, EC 3.1.3.56). Catalysed by inositol polyphosphate 5-phosphatase INPP5A: 5PtaseI (122635428); inositol polyphosphate 5-phosphatase INPP5J/K: 122628838.
(2) 1D-myo-Inositol 1,3,4-trisphosphate => D-myo-Inositol 3,4-bisphosphate. 1D-myo-Inositol 1,3,4-trisphosphate + H2O <=> D-myo-Inositol 3,4-bisphosphate + Orthophosphate (R03427, EC 3.1.3.57). Catalysed by inositol polyphosphate 1-phosphatase: Ipp (122627228).
(3) D-myo-Inositol 3,4-bisphosphate => 1D-myo-Inositol 3-phosphate. D-myo-Inositol 3,4-bisphosphate + H2O <=> 1D-myo-Inositol 3-phosphate + Orthophosphate (R04372, EC 3.1.3.66). Catalysed by inositol polyphosphate-4-phosphatase: 122629235.
(4) 1D-myo-Inositol 3-phosphate => myo-Inositol. 1D-myo-Inositol 3-phosphate + H2O <=> myo-Inositol + Orthophosphate (R01187, EC 3.1.3.25). Catalysed by myo-inositol-1(or 4)-monophosphatase: 122631776, 122631777, 122631778, 122634093.

Reaction sequence 3:
(1) 1D-myo-Inositol 1,3,4-trisphosphate => 1D-myo-Inositol 1,3,4,6-tetrakisphosphate. ATP + 1D-myo-Inositol 1,3,4-trisphosphate <=> ADP + 1D-myo-Inositol 1,3,4,6-tetrakisphosphate (R03429, EC 2.7.1.159). Catalysed by inositol-1,3,4-trisphosphate 5/6-kinase / inositol-tetrakisphosphate 1-kinase: 122638024.
(2) 1D-myo-Inositol 1,3,4,6-tetrakisphosphate => 1D-myo-Inositol 1,3,4,5,6-pentakisphosphate. ATP + 1D-myo-Inositol 1,3,4,6-tetrakisphosphate <=> ADP + 1D-myo-Inositol 1,3,4,5,6-pentakisphosphate (R03478, EC 2.7.1.140). Catalysed by inositol-polyphosphate multikinase: Ipk2 (122628430).
(3) 1D-myo-Inositol 1,3,4,5,6-pentakisphosphate => Phytic acid. Phytic acid + ADP <=> 1D-myo-Inositol 1,3,4,5,6-pentakisphosphate + ATP (R05202, EC 2.7.1.158). Catalysed by inositol-pentakisphosphate 2-kinase: Ipk1 (122633235).

Further reactions:
  1-Phosphatidyl-D-myo-inositol => Inositol 1-phosphate. 1-Phosphatidyl-D-myo-inositol + H2O <=> Inositol 1-phosphate + 1,2-Diacyl-sn-glycerol (R03332, EC 3.1.4.11). Catalysed by phosphatidylinositol phospholipase C, gamma-1: sl; phosphatidylinositol phospholipase C, beta: 122632621, Plc21C, 122636291; phosphatidylinositol phospholipase C, epsilon: 122629345.
  Inositol 1-phosphate => myo-Inositol. Inositol 1-phosphate + H2O <=> myo-Inositol + Orthophosphate (R01185, EC 3.1.3.25). Catalysed by myo-inositol-1(or 4)-monophosphatase: 122631776, 122631777, 122631778, 122634093.
  3-Oxopropanoate => Acetyl-CoA. 3-Oxopropanoate + CoA + NAD+ <=> Acetyl-CoA + CO2 + NADH + H+ (R00705, EC 1.2.1.18, 1.2.1.27). Catalysed by malonate-semialdehyde dehydrogenase (acetylating) / methylmalonate-semialdehyde dehydrogenase: 122632012.
  3-Oxopropanoate => Acetyl-CoA. 3-Oxopropanoate + CoA + NADP+ <=> Acetyl-CoA + CO2 + NADPH + H+ (R00706, EC 1.2.1.18). Catalysed by malonate-semialdehyde dehydrogenase (acetylating) / methylmalonate-semialdehyde dehydrogenase: 122632012.
  Glycerone phosphate => D-Glyceraldehyde 3-phosphate. D-Glyceraldehyde 3-phosphate <=> Glycerone phosphate (R01015, EC 5.3.1.1). Catalysed by triosephosphate isomerase (TIM): Tpi (122633565).
  myo-Inositol => D-Glucuronate. myo-Inositol + Oxygen <=> D-Glucuronate + H2O (R01184, EC 1.13.99.1). Catalysed by inositol oxygenase: Miox (122635283).
  myo-Inositol => 1-Phosphatidyl-D-myo-inositol. CDP-diacylglycerol + myo-Inositol <=> CMP + 1-Phosphatidyl-D-myo-inositol (R01802, EC 2.7.8.11). Catalysed by CDP-diacylglycerol--inositol 3-phosphatidyltransferase: Pis (122630394).
  1-Phosphatidyl-D-myo-inositol => 1-Phosphatidyl-1D-myo-inositol 3-phosphate. ATP + 1-Phosphatidyl-D-myo-inositol <=> ADP + 1-Phosphatidyl-1D-myo-inositol 3-phosphate (R03362, EC 2.7.1.137, 2.7.1.154). Catalysed by phosphatidylinositol 3-kinase: Pi3K59F (122632507); phosphatidylinositol-4-phosphate 3-kinase: Pi3K68D (122627454).
  1-Phosphatidyl-1D-myo-inositol 3-phosphate => 1-Phosphatidyl-D-myo-inositol. 1-Phosphatidyl-1D-myo-inositol 3-phosphate + H2O <=> 1-Phosphatidyl-D-myo-inositol + Orthophosphate (R03363, EC 3.1.3.67). Catalysed by phosphatidylinositol-3,4,5-trisphosphate 3-phosphatase and dual-specificity protein phosphatase PTEN: Pten (122633266).
  Phosphatidylinositol-3,4,5-trisphosphate => 1-Phosphatidyl-D-myo-inositol 4,5-bisphosphate. Phosphatidylinositol-3,4,5-trisphosphate + H2O <=> 1-Phosphatidyl-D-myo-inositol 4,5-bisphosphate + Orthophosphate (R04513, EC 3.1.3.67). Catalysed by phosphatidylinositol-3,4,5-trisphosphate 3-phosphatase and dual-specificity protein phosphatase PTEN: Pten.
  1-Phosphatidyl-D-myo-inositol 4,5-bisphosphate => 1-Phosphatidyl-1D-myo-inositol 4-phosphate. 1-Phosphatidyl-D-myo-inositol 4,5-bisphosphate + H2O <=> 1-Phosphatidyl-1D-myo-inositol 4-phosphate + Orthophosphate (R04404, EC 3.1.3.36). Catalysed by inositol polyphosphate 5-phosphatase INPP5B/F: Ocrl (122631875); inositol polyphosphate 5-phosphatase INPP5E: INPP5E (122628764); synaptojanin: Synj (122631506).
  1-Phosphatidyl-1D-myo-inositol 4-phosphate => 1-Phosphatidyl-1D-myo-inositol 3,4-bisphosphate. ATP + 1-Phosphatidyl-1D-myo-inositol 4-phosphate <=> ADP + 1-Phosphatidyl-1D-myo-inositol 3,4-bisphosphate (R05795, EC 2.7.1.154). Catalysed by phosphatidylinositol-4-phosphate 3-kinase: Pi3K68D.
  1-Phosphatidyl-1D-myo-inositol 3,4-bisphosphate => 1-Phosphatidyl-1D-myo-inositol 3-phosphate. 1-Phosphatidyl-1D-myo-inositol 3,4-bisphosphate + H2O <=> 1-Phosphatidyl-1D-myo-inositol 3-phosphate + Orthophosphate (R07299, EC 3.1.3.66). Catalysed by inositol polyphosphate-4-phosphatase: 122629235.
  1-Phosphatidyl-1D-myo-inositol 3-phosphate => 1-Phosphatidyl-1D-myo-inositol 3,5-bisphosphate. ATP + 1-Phosphatidyl-1D-myo-inositol 3-phosphate <=> ADP + 1-Phosphatidyl-1D-myo-inositol 3,5-bisphosphate (R05802, EC 2.7.1.150). Catalysed by 1-phosphatidylinositol-3-phosphate 5-kinase: fab1 (122633846).
  1-Phosphatidyl-1D-myo-inositol 3,5-bisphosphate => 1-Phosphatidyl-1D-myo-inositol 5-phosphate. 1-Phosphatidyl-1D-myo-inositol 3,5-bisphosphate + H2O <=> 1-Phosphatidyl-1D-myo-inositol 5-phosphate + Orthophosphate (R10928, EC 3.1.3.95). Catalysed by myotubularin-related protein 1/2: mtm (122633366); myotubularin-related protein 3/4: 122629566; myotubularin-related protein 6/7/8: Mtmr6 (122631992); myotubularin-related protein 14: EDTP (122630359).
  1-Phosphatidyl-1D-myo-inositol 5-phosphate => 1-Phosphatidyl-D-myo-inositol 4,5-bisphosphate. ATP + 1-Phosphatidyl-1D-myo-inositol 5-phosphate <=> ADP + 1-Phosphatidyl-D-myo-inositol 4,5-bisphosphate (R05803, EC 2.7.1.149). Catalysed by 1-phosphatidylinositol-5-phosphate 4-kinase: PIP4K (122630185).
  1-Phosphatidyl-D-myo-inositol 4,5-bisphosphate => Phosphatidylinositol-3,4,5-trisphosphate. ATP + 1-Phosphatidyl-D-myo-inositol 4,5-bisphosphate <=> ADP + Phosphatidylinositol-3,4,5-trisphosphate (R04545, EC 2.7.1.153). Catalysed by phosphatidylinositol-4,5-bisphosphate 3-kinase catalytic subunit alpha/beta/delta: Pi3K92E (122627520).
  Phosphatidylinositol-3,4,5-trisphosphate => 1-Phosphatidyl-1D-myo-inositol 3,4-bisphosphate. Phosphatidylinositol-3,4,5-trisphosphate + H2O <=> 1-Phosphatidyl-1D-myo-inositol 3,4-bisphosphate + Orthophosphate (R09827, EC 3.1.3.36). Catalysed by inositol polyphosphate 5-phosphatase INPP5B/F: Ocrl; inositol polyphosphate 5-phosphatase INPP5E: INPP5E; synaptojanin: Synj.
  1-Phosphatidyl-1D-myo-inositol 3,5-bisphosphate => 1-Phosphatidyl-1D-myo-inositol 3-phosphate. 1-Phosphatidyl-1D-myo-inositol 3,5-bisphosphate + H2O <=> 1-Phosphatidyl-1D-myo-inositol 3-phosphate + Orthophosphate (R12124, EC 3.1.3.-). Catalysed by phosphatidylinositol 3,5-bisphosphate 5-phosphatase: FIG4 (122633202).
  1-Phosphatidyl-1D-myo-inositol 4-phosphate => 1-Phosphatidyl-D-myo-inositol. 1-Phosphatidyl-1D-myo-inositol 4-phosphate + H2O <=> 1-Phosphatidyl-D-myo-inositol + Orthophosphate (R11680, EC 3.1.3.-). Catalysed by phosphatidylinositol 4-phosphatase: Sac1 (122634868); phosphatidylinositol 4-phosphatase: sp3 (122631405).
  D-myo-Inositol 1,4,5-trisphosphate => 1D-myo-Inositol 1,4-bisphosphate. D-myo-Inositol 1,4,5-trisphosphate + H2O <=> 1D-myo-Inositol 1,4-bisphosphate + Orthophosphate (R03394, EC 3.1.3.56). Catalysed by inositol polyphosphate 5-phosphatase INPP5A: 5PtaseI; inositol polyphosphate 5-phosphatase INPP5J/K: 122628838.
  1D-myo-Inositol 1,4-bisphosphate => myo-Inositol 4-phosphate. 1D-myo-Inositol 1,4-bisphosphate + H2O <=> myo-Inositol 4-phosphate + Orthophosphate (R03393, EC 3.1.3.57). Catalysed by inositol polyphosphate 1-phosphatase: Ipp.
  myo-Inositol 4-phosphate => myo-Inositol. myo-Inositol 4-phosphate + H2O <=> myo-Inositol + Orthophosphate (R01186, EC 3.1.3.25). Catalysed by myo-inositol-1(or 4)-monophosphatase: 122631776, 122631777, 122631778, 122634093.
  D-myo-Inositol 1,4,5-trisphosphate => 1D-myo-Inositol 1,4,5,6-tetrakisphosphate. ATP + D-myo-Inositol 1,4,5-trisphosphate <=> ADP + 1D-myo-Inositol 1,4,5,6-tetrakisphosphate (R05800, EC 2.7.1.151). Catalysed by inositol-polyphosphate multikinase: Ipk2.
  1D-myo-Inositol 1,4,5,6-tetrakisphosphate => 1D-myo-Inositol 1,3,4,5,6-pentakisphosphate. ATP + 1D-myo-Inositol 1,4,5,6-tetrakisphosphate <=> ADP + 1D-myo-Inositol 1,3,4,5,6-pentakisphosphate (R05801, EC 2.7.1.151). Catalysed by inositol-polyphosphate multikinase: Ipk2.
  1D-myo-Inositol 1,3,4,5-tetrakisphosphate => D-myo-Inositol 1,4,5-trisphosphate. 1D-myo-Inositol 1,3,4,5-tetrakisphosphate + H2O <=> D-myo-Inositol 1,4,5-trisphosphate + Orthophosphate (R03434, EC 3.1.3.62). Catalysed by multiple inositol-polyphosphate phosphatase / 2,3-bisphosphoglycerate 3-phosphatase: 122636939.
  1D-myo-Inositol 1,3,4-trisphosphate => 1D-myo-Inositol 1,3,4,5-tetrakisphosphate. ATP + 1D-myo-Inositol 1,3,4-trisphosphate <=> ADP + 1D-myo-Inositol 1,3,4,5-tetrakisphosphate (R03428, EC 2.7.1.159). Catalysed by inositol-1,3,4-trisphosphate 5/6-kinase / inositol-tetrakisphosphate 1-kinase: 122638024.
  Phytic acid => 1-Diphosinositol pentakisphosphate. ATP + Phytic acid <=> ADP + 1-Diphosinositol pentakisphosphate (R05799, EC 2.7.4.24). Catalysed by inositol-hexakisphosphate/diphosphoinositol-pentakisphosphate 1-kinase: l(1)G0196 (122635002).
  1-Diphosinositol pentakisphosphate => 1D-myo-Inositol 1,5-bis(diphosphate) 2,3,4,6-tetrakisphosphate. ATP + 1-Diphosinositol pentakisphosphate <=> ADP + 1D-myo-Inositol 1,5-bis(diphosphate) 2,3,4,6-tetrakisphosphate (R10548, EC 2.7.4.21). Catalysed by inositol-hexakisphosphate 5-kinase: Ip6k (122630633).
  Phytic acid => 5-PP-InsP5. ATP + Phytic acid <=> ADP + 5-PP-InsP5 (R09087, EC 2.7.4.21). Catalysed by inositol-hexakisphosphate 5-kinase: Ip6k.
  5-PP-InsP5 => 1D-myo-Inositol 1,5-bis(diphosphate) 2,3,4,6-tetrakisphosphate. ATP + 5-PP-InsP5 <=> ADP + 1D-myo-Inositol 1,5-bis(diphosphate) 2,3,4,6-tetrakisphosphate (R08964, EC 2.7.4.24). Catalysed by inositol-hexakisphosphate/diphosphoinositol-pentakisphosphate 1-kinase: l(1)G0196.
  1D-myo-Inositol 3,4,5,6-tetrakisphosphate <=> 1D-myo-Inositol 1,3,4,5,6-pentakisphosphate. ATP + 1D-myo-Inositol 3,4,5,6-tetrakisphosphate <=> ADP + 1D-myo-Inositol 1,3,4,5,6-pentakisphosphate (R03479, EC 2.7.1.134). Catalysed by inositol-1,3,4-trisphosphate 5/6-kinase / inositol-tetrakisphosphate 1-kinase: 122638024.
  D-Glucose 6-phosphate <=> 1D-myo-Inositol 3-phosphate (R07324, EC 5.5.1.4). Catalysed by myo-inositol-1-phosphate synthase: Inos (122627383).

The pathway described above: Inositol phosphate metabolism - Vespula pensylvanica (western yellowjacket)
KEGG pathway vps00562
Class: Metabolism > Carbohydrate metabolism

Modules complete in this genome:
  Inositol phosphate metabolism, PI=> PIP2 => Ins(1,4,5)P3 => Ins(1,3,4,5)P4 (M00130)
  Inositol phosphate metabolism, Ins(1,3,4,5)P4 => Ins(1,3,4)P3 => myo-inositol (M00131)
  Inositol phosphate metabolism, Ins(1,3,4)P3 => phytate (M00132)
